Carbohydrate-active enzymes of one genome, by CAZy family (locus or protein name [GenBank protein]).
Glycoside Hydrolases (GH) in 4 proteins; GlycosylTransferases (GT) in 14 proteins; Carbohydrate Esterases (CE) in 1 proteins

GH3
  A1E_04685 [ABV73862.1]
GH23
  A1E_03385 [ABV73612.1]
GH33
  A1E_02610 [ABV73466.1]
GHnc
  A1E_02505 [ABV73446.1]
GT2
  A1E_01245 [ABV73194.1]
  A1E_03040 [ABV73548.1]
  A1E_03790 [ABV73687.1]
  A1E_01610 (RpH) (fragment) [ABV73267.1]
GT4
  A1E_03295 [ABV73594.1]
  A1E_03765 [ABV73682.1]
  A1E_03785 [ABV73686.1]
  A1E_03800 [ABV73689.1]
GT19
  A1E_03910 [ABV73709.1]
GT28
  A1E_03310 [ABV73597.1]
GT30
  A1E_00425 [ABV73035.1]
GT51
  A1E_05135 [ABV73943.1]
GT119
  A1E_04235 [ABV73772.1]
  A1E_03315 [ABV73598.1]
CE11
  A1E_01465 [ABV73238.1]

Name of this entry: Rickettsia canadensis str. McKiel.